D-myo-inositol (1,3,4)-trisphosphate biosynthesis in Pleurocladia lacustris
Subsystem of phaeogem Pleurocladia lacustris, a genome-scale metabolic model of Pleurocladia lacustris. It holds 3 reactions and 12 genes.

reaction | equation | compartment | EC | gene rule | PMID
inositol-1,4,5-trisphosphate 3-kinase | D-myo-inositol (1,4,5)-trisphosphate + ATP => H+ + D-myo-inositol (1,3,4,5)-tetrakisphosphate + ADP | cytosol | - | P_lacustris_contig434_10459_1 | -
D-myo-Inositol 1,3,4,5-tetrakisphosphate 3-phosphohydrolase | D-myo-inositol (1,3,4,5)-tetrakisphosphate + H2O => D-myo-inositol (1,4,5)-trisphosphate + phosphate | cytosol | - | (P_lacustris_contig131_2229_1) or (P_lacustris_contig495_11256_1) or (P_lacustris_contig495_11255_1) or (P_lacustris_contig495_11254_1) or (P_lacustris_contig495_11254_1 and P_lacustris_contig495_11256_1 and P_lacustris_contig217_6379_1) or (P_lacustris_contig1101_860_1) | -
inositol-1,3,4,5-tetrakisphosphate 5-phosphatase | D-myo-inositol (1,3,4,5)-tetrakisphosphate + H2O => D-myo-inositol (1,3,4)-trisphosphate + phosphate | cytosol | - | (P_lacustris_contig308_8637_1) or (P_lacustris_contig643_13006_1) or (P_lacustris_contig1003_142_1) or (P_lacustris_contig214_6293_1) or (P_lacustris_contig759_14193_1) | -

Genes: P_lacustris_contig434_10459_1, P_lacustris_contig131_2229_1, P_lacustris_contig495_11256_1, P_lacustris_contig495_11255_1, P_lacustris_contig495_11254_1, P_lacustris_contig217_6379_1, P_lacustris_contig1101_860_1, P_lacustris_contig308_8637_1, P_lacustris_contig643_13006_1, P_lacustris_contig1003_142_1, P_lacustris_contig214_6293_1, P_lacustris_contig759_14193_1